Organism: Homo sapiens
Modification: phosphorylation
Evidence: text mining, prediction, high-throughput screens or automatic expansion of pathway diagrams; not curated as such by hand; the effect may be indirect

Proteins and sites reported downstream:
- CTTN: Thr362 [PhosphoNetworks]; Ser380 [PhosphoNetworks]
- HSF1: Ser320 [PhosphoNetworks]
- LIMA1: Ser132 [PhosphoNetworks]; Ser369 [PhosphoNetworks]; Thr592 [PhosphoNetworks]
- PRKACA: Thr49 [PhosphoNetworks]; Thr198 [PhosphoNetworks]
- PRKCD: Thr43 [PhosphoNetworks]; Thr507 [PhosphoNetworks]

Upstream protein: CAMK2D
Protein name: Calcium/calmodulin-dependent protein kinase type II subunit delta